DUMP biosynthesis in Tepidanaerobacter syntrophicus

Class: Pyrimidine metabolism. Proteins placed by automatic annotation (unreviewed entries).

Sub-pathway: dUMP from dCTP (dUTP route)
Step 2 of 2: dUTP diphosphatase (EC 3.6.1.23). Genes: dut (TSYNT_9468, A0A0U9HLC4)
  dUTP + H2O = dUMP + diphosphate + H(+) [RHEA:10248]
